N-acetylmuramate degradation in Chitinophaga oryziterrae

Class: Amino-sugar metabolism. Proteins placed by automatic annotation (unreviewed entries).

Member: N-acetylmuramic acid 6-phosphate etherase (EC 4.2.1.126). Genes: murQ (GO495_03655, A0A6N8J383), murQ (GO495_02605, A0A6N8J5B4)
  N-acetyl-D-muramate 6-phosphate + H2O = N-acetyl-D-glucosamine 6-phosphate + (R)-lactate [RHEA:26410]
